Protein processing in endoplasmic reticulum - Clostridium sporogenes
KEGG pathway cld04141
Organism: Clostridium sporogenes (Prokaryotes > Bacteria > Clostridia > Clostridium)
Genes are placed on KEGG's reference pathway by orthology. The organism may not use every step.
Class: Genetic Information Processing > Folding, sorting and degradation

The endoplasmic reticulum (ER) is a subcellular organelle where proteins are folded with the help of lumenal chaperones. Newly synthesized peptides enter the ER via the sec61 pore and are glycosylated. Correctly folded proteins are packaged into transport vesicles that shuttle them to the Golgi complex. Misfolded proteins are retained within the ER lumen in complex with molecular chaperones. Proteins that are terminally misfolded bind to BiP and are directed toward degradation through the proteasome in a process called ER-associated degradation (ERAD). Accumulation of misfolded proteins in the ER causes ER stress and activates a signaling pathway called the unfolded protein response (UPR). In certain severe situations, however, the protective mechanisms activated by the UPR are not sufficient to restore normal ER function and cells die by apoptosis.

Genes:
* htpG (CLSPO_c19910): chaperone protein HtpG [K04079]
* hsp18 (CLSPO_c17490): 18 kDa heat shock protein [K13993]
